Pathway: Pertussis - Uruburuella suis
KEGG pathway usu05133
Organism: Uruburuella suis (Prokaryotes > Bacteria > Betaproteobacteria > Uruburuella)
Derived from the reference map by orthology, which does not show that the pathway is active here.
Class: Human Diseases > Infectious disease: bacterial

[Interactions and regulation (reference wiring, genes placed by orthology)]
LVJ78_07665 [fhaB] is linked to Glycolipid (relation type not given).

[Genes]
LVJ78_08750: TolC family protein [K12340]
LVJ78_07665: hemagglutinin repeat-containing protein [K15125]
